EMBL GEMs Acholeplasma brassicae O502: Tyrosine, Tryptophan, and Phenylalanine Metabolism
Organism: Acholeplasma brassicae O502
20 reactions and 15 genes.
The model file names no subsystems; reactions are grouped by the subsystem or pathway that their identifiers have in BiGG, VMH, KEGG or MetaCyc, so a group may be only a fragment of its pathway.

- D-Erythrose 4-phosphate + H2O + Phosphoenolpyruvate => 2-Dehydro-3-deoxy-D-arabino-heptonate 7-phosphate + Phosphate in the cytosol. 3-deoxy-D-arabino-heptulosonate 7-phosphate synthetase (EC 2.5.1.54), encoded by WP_030004228.1.
- 2-Dehydro-3-deoxy-D-arabino-heptonate 7-phosphate => 3-Dehydroquinate + Phosphate in the cytosol. 3-dehydroquinate synthase (EC 4.2.3.4), encoded by WP_030004230.1.
- 3-Dehydroquinate => 3-Dehydroshikimate + H2O in the cytosol. 3-dehydroquinate dehydratase, irreversible (EC 4.2.1.10), encoded by WP_030004887.1.
- 3-Dehydroshikimate + H+ + NADPH <=> NADP+ + Shikimate in the cytosol. Shikimate dehydrogenase (EC 1.1.1.282), encoded by WP_030004233.1.
- ATP + Shikimate => ADP + H+ + Shikimate 5-phosphate in the cytosol. Shikimate kinase (EC 2.7.1.71), encoded by WP_030004888.1.
- Phosphoenolpyruvate + Shikimate 5-phosphate <=> 5-O-(1-Carboxyvinyl)-3-phosphoshikimate + Phosphate in the cytosol. 3-phosphoshikimate 1-carboxyvinyltransferase (EC 2.5.1.19), encoded by WP_030004231.1.
- 5-O-(1-Carboxyvinyl)-3-phosphoshikimate => Chorismate + Phosphate in the cytosol. Chorismate synthase (EC 4.2.3.5), encoded by WP_030004234.1.
- Chorismate + L-Glutamine => Anthranilate + L-Glutamate + H+ + Pyruvate in the cytosol. Anthranilate synthase (EC 4.1.3.27), no gene assigned.
- Anthranilate + 5-Phospho-alpha-D-ribose 1-diphosphate => Diphosphate + N-(5-Phospho-D-ribosyl)anthranilate in the cytosol. Anthranilate phosphoribosyltransferase (EC 2.4.2.18), no gene assigned.
- N-(5-Phospho-D-ribosyl)anthranilate => 1-(2-Carboxyphenylamino)-1-deoxy-D-ribulose 5-phosphate in the cytosol. Phosphoribosylanthranilate isomerase (irreversible) (EC 5.3.1.24), no gene assigned.
- 1-(2-Carboxyphenylamino)-1-deoxy-D-ribulose 5-phosphate + H+ => C'-(3-Indolyl)-glycerol 3-phosphate + CO2 + H2O in the cytosol. Indole-3-glycerol-phosphate synthase (EC 4.1.1.48), no gene assigned.
- C'-(3-Indolyl)-glycerol 3-phosphate + L-Serine => Glyceraldehyde 3-phosphate + H2O + L-Tryptophan in the cytosol. Tryptophan synthase (indoleglycerol phosphate) (EC 4.2.1.20), no gene assigned.
- H2O + L-Tryptophan <=> Indole + Ammonium + Pyruvate in the cytosol. Tryptophanase (L-tryptophan) (EC 4.1.99.1), no gene assigned.
- Indole + L-Serine => H2O + L-Tryptophan in the cytosol. Tryptophan synthase (indole) (EC 4.2.1.20), encoded by WP_030003940.1.
- 2-Oxoglutarate + L-Phenylalanine <=> L-Glutamate + Phenylpyruvate in the cytosol. Phenylalanine transaminase (EC 2.6.1.9), no gene assigned.
- 2-Oxoglutarate + L-Tyrosine <=> 3-(4-Hydroxyphenyl)pyruvate + L-Glutamate in the cytosol. Tyrosine transaminase (EC 2.6.1.1, 2.6.1.5, 2.6.1.57), no gene assigned.
- CoA + Phenylpyruvate + Ferredoxin (oxidized form 4:2) <=> CO2 + H+ + Phenylacetyl-CoA + Ferredoxin (reduced form 4:2) in the cytosol. Indolepyruvate ferredoxin oxidoreductase (phenylpyvurate), encoded by WP_030004706.1 and WP_030004707.1 and WP_052591232.1 and WP_084232923.1.
- Chorismate => Prephenate in the cytosol. Chorismate mutase (EC 5.4.99.5), encoded by WP_030004228.1 or WP_052591424.1.
- NAD+ + Prephenate => 3-(4-Hydroxyphenyl)pyruvate + CO2 + NADH in the cytosol. Prephenate dehydrogenase (EC 1.3.1.12), encoded by WP_030004229.1.
- H+ + Prephenate => CO2 + H2O + Phenylpyruvate in the cytosol. Prephenate dehydratase (EC 4.2.1.91), encoded by WP_030004932.1 or WP_052591424.1.

Genes: WP_030004228.1, WP_052591424.1, WP_030004234.1, WP_030004230.1, WP_030004887.1, WP_030004706.1, WP_030004707.1, WP_052591232.1, WP_084232923.1, WP_030004229.1, WP_030004932.1, WP_030004231.1, WP_030004233.1, WP_030004888.1, WP_030003940.1